Purine nucleoside salvage in Gimesia aquarii

Class: Purine metabolism. Proteins placed by automatic annotation (unreviewed entries).

Other members. Genes: punA (V202x_31270, A0A517WWT6)
